Organism: Salmonella enterica subsp. arizonae serovar 62:z4,z23:-. Proteins placed by automatic annotation (unreviewed entries).

Sub-pathway: GDP-L-fucose from GDP-alpha-D-mannose
Step 2 of 2: GDP-L-fucose synthase (EC 1.1.1.271). Genes: fcl (SARI_00790, A9MKZ4)
  GDP-beta-L-fucose + NADP(+) = GDP-4-dehydro-alpha-D-rhamnose + NADPH + H(+) [RHEA:18885]

Pathway: GDP-L-fucose biosynthesis via de novo pathway (nucleotide-sugar biosynthesis) in Salmonella enterica subsp. arizonae serovar 62:z4,z23:-.
